Pathway: Diterpenoid biosynthesis - Daucus carota (carrot)
KEGG pathway dcr00904
Organism: Daucus carota (carrot) (Eukaryotes > Plants > Eudicots > Parsley family)
The steps and any description are KEGG's general ones. This genome's genes are matched to them by orthology.
Class: Metabolism > Metabolism of terpenoids and polyketides

## Gibberellin A12 biosynthesis, plants, GAPP => GA12 (module M00927, complete in this genome)
Step 1: Geranylgeranyl diphosphate <=> ent-Copalyl diphosphate (R02068, EC 5.5.1.13). Catalysed by ent-copalyl diphosphate synthase: 108215027, 108221652.
Step 2: ent-Copalyl diphosphate => ent-Kaurene. ent-Copalyl diphosphate <=> ent-Kaurene + Diphosphate (R05092, EC 4.2.3.19). Catalysed by ent-kaurene synthase: 108219753, 108222343.
Step 3: ent-Kaurene => Kaur-16-en-18-ol. ent-Kaurene + [Reduced NADPH---hemoprotein reductase] + Oxygen <=> Kaur-16-en-18-ol + [Oxidized NADPH---hemoprotein reductase] + H2O (R06291, EC 1.14.14.86). Catalysed by ent-kaurene oxidase: 108192836, 108221827, 108222415, 108223735, 108226232, 108226927.
Step 4: Kaur-16-en-18-ol => Kaur-16-en-18-al. Kaur-16-en-18-ol + [Reduced NADPH---hemoprotein reductase] + Oxygen <=> Kaur-16-en-18-al + [Oxidized NADPH---hemoprotein reductase] + 2 H2O (R06292, EC 1.14.14.86). Catalysed by ent-kaurene oxidase: 108192836, 108221827, 108222415, 108223735, 108226232, 108226927.
Step 5: Kaur-16-en-18-al => Kaur-16-en-18-oic acid. Kaur-16-en-18-al + [Reduced NADPH---hemoprotein reductase] + Oxygen <=> Kaur-16-en-18-oic acid + [Oxidized NADPH---hemoprotein reductase] + H2O (R06293, EC 1.14.14.86). Catalysed by ent-kaurene oxidase: 108192836, 108221827, 108222415, 108223735, 108226232, 108226927.
Step 6: Kaur-16-en-18-oic acid => ent-7alpha-Hydroxykaur-16-en-19-oic acid. Kaur-16-en-18-oic acid + [Reduced NADPH---hemoprotein reductase] + Oxygen <=> ent-7alpha-Hydroxykaur-16-en-19-oic acid + [Oxidized NADPH---hemoprotein reductase] + H2O (R06294, EC 1.14.14.107). Catalysed by ent-kaurenoic acid monooxygenase: 108200404, 108206454.
Step 7: ent-7alpha-Hydroxykaur-16-en-19-oic acid => Gibberellin A12 aldehyde. ent-7alpha-Hydroxykaur-16-en-19-oic acid + [Reduced NADPH---hemoprotein reductase] + Oxygen <=> Gibberellin A12 aldehyde + [Oxidized NADPH---hemoprotein reductase] + 2 H2O (R06295, EC 1.14.14.107). Catalysed by ent-kaurenoic acid monooxygenase: 108200404, 108206454.
Step 8: Gibberellin A12 aldehyde => Gibberellin A12. Gibberellin A12 aldehyde + [Reduced NADPH---hemoprotein reductase] + Oxygen <=> Gibberellin A12 + [Oxidized NADPH---hemoprotein reductase] + H2O (R06297, EC 1.14.14.107). Catalysed by ent-kaurenoic acid monooxygenase: 108200404, 108206454.

## Gibberellin A4/A1 biosynthesis, plants, GA12/GA53 => GA4/GA1 (module M00928, complete in this genome)
Step 1: Gibberellin A12 => Gibberellin A15 open lactone. Gibberellin A12 + 2-Oxoglutarate + Oxygen <=> Gibberellin A15 open lactone + Succinate + CO2 (R06322, EC 1.14.11.12). Catalysed by gibberellin-44 dioxygenase: 108194490, 108199249, 108209173, 108211853, 108211967, 108217856, 108219976.
Step 2: Gibberellin A15 open lactone => Gibberellin A24. Gibberellin A15 open lactone + 2-Oxoglutarate + Oxygen <=> Gibberellin A24 + Succinate + CO2 + H2O (R06323, EC 1.14.11.12). Catalysed by gibberellin-44 dioxygenase: 108194490, 108199249, 108209173, 108211853, 108211967, 108217856, 108219976.
Step 3: Gibberellin A24 => Gibberellin A9. Gibberellin A24 <=> Gibberellin A9 + CO2 (R06326, EC 1.14.11.12). Catalysed by gibberellin-44 dioxygenase: 108194490, 108199249, 108209173, 108211853, 108211967, 108217856, 108219976.
Step 4: Gibberellin A9 => Gibberellin A4. Gibberellin A9 + 2-Oxoglutarate + Oxygen <=> Gibberellin A4 + Succinate + CO2 (R06336, EC 1.14.11.15). Catalysed by gibberellin 3beta-dioxygenase: 108195611, 108222193, 108225406, 108225698, 108226780.
Step 5: New starting compound: Gibberellin A53 => Gibberellin A44 diacid. Gibberellin A53 + 2-Oxoglutarate + Oxygen <=> Gibberellin A44 diacid + Succinate + CO2 (R05097, EC 1.14.11.12). Catalysed by gibberellin-44 dioxygenase: 108194490, 108199249, 108209173, 108211853, 108211967, 108217856, 108219976.
Step 6: Gibberellin A44 diacid => Gibberellin A19. Gibberellin A44 diacid + 2-Oxoglutarate + Oxygen <=> Gibberellin A19 + Succinate + CO2 + H2O (R03806, EC 1.14.11.12). Catalysed by gibberellin-44 dioxygenase: 108194490, 108199249, 108209173, 108211853, 108211967, 108217856, 108219976.
Step 7: Gibberellin A19 => Gibberellin A20. Gibberellin A19 + 2 2-Oxoglutarate + 2 Oxygen <=> Gibberellin A20 + 3 CO2 + 2 Succinate + H2O (R03807, EC 1.14.11.12). Catalysed by gibberellin-44 dioxygenase: 108194490, 108199249, 108209173, 108211853, 108211967, 108217856, 108219976.
Step 8: Gibberellin A20 => Gibberellin A1. Gibberellin A20 + 2-Oxoglutarate + Oxygen <=> Gibberellin A1 + Succinate + CO2 (R03009, EC 1.14.11.15). Catalysed by gibberellin 3beta-dioxygenase: 108195611, 108222193, 108225406, 108225698, 108226780.

## Further reactions
  (E,E)-Geranyllinalool <=> (E,E)-4,8,12-Trimethyltrideca-1,3,7,11-tetraene. (E,E)-Geranyllinalool + [Reduced NADPH---hemoprotein reductase] + Oxygen <=> (E,E)-4,8,12-Trimethyltrideca-1,3,7,11-tetraene + But-3-en-2-one + [Oxidized NADPH---hemoprotein reductase] + 2 H2O (R10562, EC 1.14.14.58). Catalysed by trimethyltridecatetraene/dimethylnonatriene synthase: 108213090.
  ent-7alpha-Hydroxykaur-16-en-19-oic acid => 6beta,7beta-Dihydroxykaurenoic acid. ent-7alpha-Hydroxykaur-16-en-19-oic acid + [Reduced NADPH---hemoprotein reductase] + Oxygen <=> 6beta,7beta-Dihydroxykaurenoic acid + [Oxidized NADPH---hemoprotein reductase] + H2O (R06296, EC 1.14.14.107). Catalysed by ent-kaurenoic acid monooxygenase: 108200404, 108206454.
  Gibberellin A4 => Gibberellin A34. Gibberellin A4 + 2-Oxoglutarate + Oxygen <=> Gibberellin A34 + Succinate + CO2 (R06338, EC 1.14.11.13). Catalysed by gibberellin 2beta-dioxygenase: 108195451, 108197106, 108197819, 108198953, 108199016, 108202068, 108206878, 108209067, 108212853, 108213150, 108213792, 108214781, 108215417, 108215741, 108216746, 108220936, 108223242, 108225584, 108225942.
  Gibberellin A34 <=> Gibberellin A34-catabolite (R06342, EC 1.14.11.13). Catalysed by gibberellin 2beta-dioxygenase: 108195451, 108197106, 108197819, 108198953, 108199016, 108202068, 108206878, 108209067, 108212853, 108213150, 108213792, 108214781, 108215417, 108215741, 108216746, 108220936, 108223242, 108225584, 108225942.
  Gibberellin A1 => Gibberellin A8. Gibberellin A1 + 2-Oxoglutarate + Oxygen <=> Gibberellin A8 + Succinate + CO2 (R03008, EC 1.14.11.13). Catalysed by gibberellin 2beta-dioxygenase: 108195451, 108197106, 108197819, 108198953, 108199016, 108202068, 108206878, 108209067, 108212853, 108213150, 108213792, 108214781, 108215417, 108215741, 108216746, 108220936, 108223242, 108225584, 108225942.
  Gibberellin A8 <=> Gibberellin A8-catabolite (R06345, EC 1.14.11.13). Catalysed by gibberellin 2beta-dioxygenase: 108195451, 108197106, 108197819, 108198953, 108199016, 108202068, 108206878, 108209067, 108212853, 108213150, 108213792, 108214781, 108215417, 108215741, 108216746, 108220936, 108223242, 108225584, 108225942.
  Gibberellin A20 => Gibberellin A29. Gibberellin A20 + 2-Oxoglutarate + Oxygen <=> Gibberellin A29 + Succinate + CO2 (R03809, EC 1.14.11.13). Catalysed by gibberellin 2beta-dioxygenase: 108195451, 108197106, 108197819, 108198953, 108199016, 108202068, 108206878, 108209067, 108212853, 108213150, 108213792, 108214781, 108215417, 108215741, 108216746, 108220936, 108223242, 108225584, 108225942.
  Gibberellin A29 <=> Gibberellin A29-catabolite (R06344, EC 1.14.11.13). Catalysed by gibberellin 2beta-dioxygenase: 108195451, 108197106, 108197819, 108198953, 108199016, 108202068, 108206878, 108209067, 108212853, 108213150, 108213792, 108214781, 108215417, 108215741, 108216746, 108220936, 108223242, 108225584, 108225942.
  Gibberellin A9 => Gibberellin A51. Gibberellin A9 + 2-Oxoglutarate + Oxygen <=> Gibberellin A51 + Succinate + CO2 (R06337, EC 1.14.11.13). Catalysed by gibberellin 2beta-dioxygenase: 108195451, 108197106, 108197819, 108198953, 108199016, 108202068, 108206878, 108209067, 108212853, 108213150, 108213792, 108214781, 108215417, 108215741, 108216746, 108220936, 108223242, 108225584, 108225942.
  Gibberellin A51 <=> Gibberellin A51-catabolite (R06343, EC 1.14.11.13). Catalysed by gibberellin 2beta-dioxygenase: 108195451, 108197106, 108197819, 108198953, 108199016, 108202068, 108206878, 108209067, 108212853, 108213150, 108213792, 108214781, 108215417, 108215741, 108216746, 108220936, 108223242, 108225584, 108225942.

## Modules complete in this genome
  Gibberellin A12 biosynthesis, plants, GAPP => GA12 (M00927)
  Gibberellin A4/A1 biosynthesis, plants, GA12/GA53 => GA4/GA1 (M00928)
